# Fatty acid biosynthesis - Acinetobacter soli
KEGG pathway asol00061
Organism: Acinetobacter soli (Prokaryotes > Bacteria > other Gammaproteobacteria > Acinetobacter)
The steps and any description are KEGG's general ones. This genome's genes are matched to them by orthology.
Class: Metabolism > Lipid metabolism

[Fatty acid biosynthesis, elongation (module M00083, complete in this genome)]
(1) Acetyl-[acyl-carrier protein] + Malonyl-[acyl-carrier protein] => Acetoacetyl-[acp]. Acetyl-[acyl-carrier protein] + Malonyl-[acyl-carrier protein] <=> Acetoacetyl-[acp] + CO2 + Acyl-carrier protein (R04355, EC 2.3.1.41). Catalysed by 3-oxoacyl-[acyl-carrier-protein] synthase I: BEN76_09220, BEN76_15820.
(2) Acetoacetyl-[acp] <=> (3R)-3-Hydroxybutanoyl-[acyl-carrier protein]. (3R)-3-Hydroxybutanoyl-[acyl-carrier protein] + NADP+ <=> Acetoacetyl-[acp] + NADPH + H+ (R04533, EC 1.1.1.100). Catalysed by 3-oxoacyl-[acyl-carrier protein] reductase: BEN76_04995, BEN76_05790, BEN76_09255, BEN76_15830.
(3) (3R)-3-Hydroxybutanoyl-[acyl-carrier protein] <=> But-2-enoyl-[acyl-carrier protein]. (3R)-3-Hydroxybutanoyl-[acyl-carrier protein] <=> But-2-enoyl-[acyl-carrier protein] + H2O (R04428, EC 4.2.1.59). Catalysed by 3-hydroxyacyl-[acyl-carrier-protein] dehydratase: BEN76_07040.
(4) But-2-enoyl-[acyl-carrier protein] <=> Butyryl-[acp]. Butyryl-[acp] + NAD+ <=> But-2-enoyl-[acyl-carrier protein] + NADH + H+ (R04429, EC 1.3.1.9). Catalysed by enoyl-[acyl-carrier protein] reductase I: BEN76_10695. Alternatively: Butyryl-[acp] + NADP+ <=> But-2-enoyl-[acyl-carrier protein] + NADPH + H+ (R04430, EC 1.3.1.10). Catalysed by enoyl-[acyl-carrier protein] reductase I: BEN76_10695.
(5) Butyryl-[acp] + Malonyl-[acyl-carrier protein] => 3-Oxohexanoyl-[acp]. Butyryl-[acp] + Malonyl-[acyl-carrier protein] <=> 3-Oxohexanoyl-[acp] + CO2 + Acyl-carrier protein (R04952, EC 2.3.1.41). Catalysed by 3-oxoacyl-[acyl-carrier-protein] synthase I: BEN76_09220, BEN76_15820.
(6) 3-Oxohexanoyl-[acp] <=> (3R)-3-Hydroxyhexanoyl-[acyl-carrier protein]. (3R)-3-Hydroxyhexanoyl-[acyl-carrier protein] + NADP+ <=> 3-Oxohexanoyl-[acp] + NADPH + H+ (R04953, EC 1.1.1.100). Catalysed by 3-oxoacyl-[acyl-carrier protein] reductase: BEN76_04995, BEN76_05790, BEN76_09255, BEN76_15830.
(7) (3R)-3-Hydroxyhexanoyl-[acyl-carrier protein] <=> trans-Hex-2-enoyl-[acp]. (3R)-3-Hydroxyhexanoyl-[acyl-carrier protein] <=> trans-Hex-2-enoyl-[acp] + H2O (R04954, EC 4.2.1.59). Catalysed by 3-hydroxyacyl-[acyl-carrier-protein] dehydratase: BEN76_07040.
(8) trans-Hex-2-enoyl-[acp] <=> Hexanoyl-[acp]. Hexanoyl-[acp] + NAD+ <=> trans-Hex-2-enoyl-[acp] + NADH + H+ (R04955, EC 1.3.1.9). Catalysed by enoyl-[acyl-carrier protein] reductase I: BEN76_10695. Alternatively: Hexanoyl-[acp] + NADP+ <=> trans-Hex-2-enoyl-[acp] + NADPH + H+ (R04956, EC 1.3.1.10). Catalysed by enoyl-[acyl-carrier protein] reductase I: BEN76_10695.
(9) Hexanoyl-[acp] + Malonyl-[acyl-carrier protein] => 3-Oxooctanoyl-[acp]. Hexanoyl-[acp] + Malonyl-[acyl-carrier protein] <=> 3-Oxooctanoyl-[acp] + CO2 + Acyl-carrier protein (R04957, EC 2.3.1.41). Catalysed by 3-oxoacyl-[acyl-carrier-protein] synthase I: BEN76_09220, BEN76_15820.
(10) 3-Oxooctanoyl-[acp] <=> (3R)-3-Hydroxyoctanoyl-[acyl-carrier protein]. (3R)-3-Hydroxyoctanoyl-[acyl-carrier protein] + NADP+ <=> 3-Oxooctanoyl-[acp] + NADPH + H+ (R04536, EC 1.1.1.100). Catalysed by 3-oxoacyl-[acyl-carrier protein] reductase: BEN76_04995, BEN76_05790, BEN76_09255, BEN76_15830.
(11) (3R)-3-Hydroxyoctanoyl-[acyl-carrier protein] <=> trans-Oct-2-enoyl-[acp]. (3R)-3-Hydroxyoctanoyl-[acyl-carrier protein] <=> trans-Oct-2-enoyl-[acp] + H2O (R04537, EC 4.2.1.59). Catalysed by 3-hydroxyacyl-[acyl-carrier-protein] dehydratase: BEN76_07040.
(12) trans-Oct-2-enoyl-[acp] <=> Octanoyl-[acp]. Octanoyl-[acp] + NAD+ <=> trans-Oct-2-enoyl-[acp] + NADH + H+ (R04958, EC 1.3.1.9). Catalysed by enoyl-[acyl-carrier protein] reductase I: BEN76_10695. Alternatively: Octanoyl-[acp] + NADP+ <=> trans-Oct-2-enoyl-[acp] + NADPH + H+ (R04959, EC 1.3.1.10). Catalysed by enoyl-[acyl-carrier protein] reductase I: BEN76_10695.
(13) Octanoyl-[acp] + Malonyl-[acyl-carrier protein] => 3-Oxodecanoyl-[acp]. Octanoyl-[acp] + Malonyl-[acyl-carrier protein] <=> 3-Oxodecanoyl-[acp] + CO2 + Acyl-carrier protein (R04960, EC 2.3.1.41). Catalysed by 3-oxoacyl-[acyl-carrier-protein] synthase I: BEN76_09220, BEN76_15820.
(14) 3-Oxodecanoyl-[acp] <=> (3R)-3-Hydroxydecanoyl-[acyl-carrier protein]. (3R)-3-Hydroxydecanoyl-[acyl-carrier protein] + NADP+ <=> 3-Oxodecanoyl-[acp] + NADPH (R04534, EC 1.1.1.100). Catalysed by 3-oxoacyl-[acyl-carrier protein] reductase: BEN76_04995, BEN76_05790, BEN76_09255, BEN76_15830.
(15) (3R)-3-Hydroxydecanoyl-[acyl-carrier protein] <=> trans-Dec-2-enoyl-[acp]. (3R)-3-Hydroxydecanoyl-[acyl-carrier protein] <=> trans-Dec-2-enoyl-[acp] + H2O (R04535, EC 4.2.1.59). Catalysed by 3-hydroxyacyl-[acyl-carrier-protein] dehydratase: BEN76_07040.
(16) trans-Dec-2-enoyl-[acp] <=> Decanoyl-[acp]. Decanoyl-[acp] + NAD+ <=> trans-Dec-2-enoyl-[acp] + NADH + H+ (R04961, EC 1.3.1.9). Catalysed by enoyl-[acyl-carrier protein] reductase I: BEN76_10695. Alternatively: Decanoyl-[acp] + NADP+ <=> trans-Dec-2-enoyl-[acp] + NADPH + H+ (R04962, EC 1.3.1.10). Catalysed by enoyl-[acyl-carrier protein] reductase I: BEN76_10695.
(17) Decanoyl-[acp] + Malonyl-[acyl-carrier protein] => 3-Oxododecanoyl-[acp]. Decanoyl-[acp] + Malonyl-[acyl-carrier protein] <=> 3-Oxododecanoyl-[acp] + CO2 + Acyl-carrier protein (R04963, EC 2.3.1.41). Catalysed by 3-oxoacyl-[acyl-carrier-protein] synthase I: BEN76_09220, BEN76_15820.
(18) 3-Oxododecanoyl-[acp] <=> (3R)-3-Hydroxydodecanoyl-[acyl-carrier protein]. (3R)-3-Hydroxydodecanoyl-[acyl-carrier protein] + NADP+ <=> 3-Oxododecanoyl-[acp] + NADPH + H+ (R04964, EC 1.1.1.100). Catalysed by 3-oxoacyl-[acyl-carrier protein] reductase: BEN76_04995, BEN76_05790, BEN76_09255, BEN76_15830.
(19) (3R)-3-Hydroxydodecanoyl-[acyl-carrier protein] <=> trans-Dodec-2-enoyl-[acp]. (3R)-3-Hydroxydodecanoyl-[acyl-carrier protein] <=> trans-Dodec-2-enoyl-[acp] + H2O (R04965, EC 4.2.1.59). Catalysed by 3-hydroxyacyl-[acyl-carrier-protein] dehydratase: BEN76_07040.
(20) trans-Dodec-2-enoyl-[acp] <=> Dodecanoyl-[acyl-carrier protein]. Dodecanoyl-[acyl-carrier protein] + NAD+ <=> trans-Dodec-2-enoyl-[acp] + NADH + H+ (R04724, EC 1.3.1.9). Catalysed by enoyl-[acyl-carrier protein] reductase I: BEN76_10695. Alternatively: Dodecanoyl-[acyl-carrier protein] + NADP+ <=> trans-Dodec-2-enoyl-[acp] + NADPH + H+ (R04725, EC 1.3.1.10). Catalysed by enoyl-[acyl-carrier protein] reductase I: BEN76_10695.
(21) Dodecanoyl-[acyl-carrier protein] + Malonyl-[acyl-carrier protein] => 3-Oxotetradecanoyl-[acp]. Dodecanoyl-[acyl-carrier protein] + Malonyl-[acyl-carrier protein] <=> 3-Oxotetradecanoyl-[acp] + CO2 + Acyl-carrier protein (R04726, EC 2.3.1.41). Catalysed by 3-oxoacyl-[acyl-carrier-protein] synthase I: BEN76_09220, BEN76_15820.
(22) 3-Oxotetradecanoyl-[acp] <=> (3R)-3-Hydroxytetradecanoyl-[acyl-carrier protein]. (3R)-3-Hydroxytetradecanoyl-[acyl-carrier protein] + NADP+ <=> 3-Oxotetradecanoyl-[acp] + NADPH + H+ (R04566, EC 1.1.1.100). Catalysed by 3-oxoacyl-[acyl-carrier protein] reductase: BEN76_04995, BEN76_05790, BEN76_09255, BEN76_15830.
(23) (3R)-3-Hydroxytetradecanoyl-[acyl-carrier protein] <=> trans-Tetradec-2-enoyl-[acp]. (3R)-3-Hydroxytetradecanoyl-[acyl-carrier protein] <=> trans-Tetradec-2-enoyl-[acp] + H2O (R04568, EC 4.2.1.59). Catalysed by 3-hydroxyacyl-[acyl-carrier-protein] dehydratase: BEN76_07040.
(24) trans-Tetradec-2-enoyl-[acp] <=> Tetradecanoyl-[acp]. Tetradecanoyl-[acp] + NAD+ <=> trans-Tetradec-2-enoyl-[acp] + NADH + H+ (R04966, EC 1.3.1.9). Catalysed by enoyl-[acyl-carrier protein] reductase I: BEN76_10695. Alternatively: Tetradecanoyl-[acp] + NADP+ <=> trans-Tetradec-2-enoyl-[acp] + NADPH + H+ (R04967, EC 1.3.1.10). Catalysed by enoyl-[acyl-carrier protein] reductase I: BEN76_10695.
(25) Tetradecanoyl-[acp] + Malonyl-[acyl-carrier protein] => 3-Oxohexadecanoyl-[acp]. Tetradecanoyl-[acp] + Malonyl-[acyl-carrier protein] <=> 3-Oxohexadecanoyl-[acp] + CO2 + Acyl-carrier protein (R04968, EC 2.3.1.41). Catalysed by 3-oxoacyl-[acyl-carrier-protein] synthase I: BEN76_09220, BEN76_15820.
(26) 3-Oxohexadecanoyl-[acp] <=> (3R)-3-Hydroxypalmitoyl-[acyl-carrier protein]. (3R)-3-Hydroxypalmitoyl-[acyl-carrier protein] + NADP+ <=> 3-Oxohexadecanoyl-[acp] + NADPH + H+ (R04543, EC 1.1.1.100). Catalysed by 3-oxoacyl-[acyl-carrier protein] reductase: BEN76_04995, BEN76_05790, BEN76_09255, BEN76_15830.
(27) (3R)-3-Hydroxypalmitoyl-[acyl-carrier protein] <=> trans-Hexadec-2-enoyl-[acp]. (3R)-3-Hydroxypalmitoyl-[acyl-carrier protein] <=> trans-Hexadec-2-enoyl-[acp] + H2O (R04544, EC 4.2.1.59). Catalysed by 3-hydroxyacyl-[acyl-carrier-protein] dehydratase: BEN76_07040.
(28) trans-Hexadec-2-enoyl-[acp] <=> Hexadecanoyl-[acp]. Hexadecanoyl-[acp] + NAD+ <=> trans-Hexadec-2-enoyl-[acp] + NADH + H+ (R04969, EC 1.3.1.9). Catalysed by enoyl-[acyl-carrier protein] reductase I: BEN76_10695. Alternatively: Hexadecanoyl-[acp] + NADP+ <=> trans-Hexadec-2-enoyl-[acp] + NADPH + H+ (R04970, EC 1.3.1.10). Catalysed by enoyl-[acyl-carrier protein] reductase I: BEN76_10695.

[Fatty acid biosynthesis, initiation (module M00082, partly present)]
(1) Acetyl-CoA <=> Malonyl-CoA. ATP + Acetyl-CoA + HCO3- <=> ADP + Orthophosphate + Malonyl-CoA (R00742, EC 6.4.1.2). Catalysed by acetyl-CoA carboxylase, biotin carboxylase subunit: BEN76_04915; acetyl-CoA carboxylase carboxyl transferase subunit alpha: BEN76_10335; acetyl-CoA carboxylase carboxyl transferase subunit beta: BEN76_16120; acetyl-CoA carboxylase biotin carboxyl carrier protein: BEN76_04920; acetyl-CoA/propionyl-CoA/long-chain acyl-CoA carboxylase, biotin carboxylase, biotin carboxyl carrier protein: BEN76_02190.
(2) Malonyl-CoA => Malonyl-[acyl-carrier protein]. Malonyl-CoA + Acyl-carrier protein <=> CoA + Malonyl-[acyl-carrier protein] (R01626, EC 2.3.1.39). Catalysed by [acyl-carrier-protein] S-malonyltransferase: BEN76_09260.
(3) From the substrate of step 1: Acetyl-CoA => Acetyl-[acyl-carrier protein]. Reaction R01624. No gene is listed for this step.
(4) Acetyl-[acyl-carrier protein] + Malonyl-[acyl-carrier protein] => Acetoacetyl-[acp]. Reaction R04355 (BEN76_09220, BEN76_15820), as in step 1 of module M00083.

[Further reactions]
- Hexadecanoic acid => Palmitoyl-CoA. ATP + Hexadecanoic acid + CoA <=> AMP + Palmitoyl-CoA + Diphosphate (R01280, EC 6.2.1.3). Catalysed by long-chain-fatty-acid---CoA ligase: BEN76_14170.
- Acyl-[acyl-carrier protein] + Malonyl-[acyl-carrier protein] => 3-Oxoacyl-[acyl-carrier protein]. Acyl-[acyl-carrier protein] + Malonyl-[acyl-carrier protein] <=> 3-Oxoacyl-[acyl-carrier protein] + CO2 + Acyl-carrier protein (R02768, EC 2.3.1.41). Catalysed by 3-oxoacyl-[acyl-carrier-protein] synthase I: BEN76_09220, BEN76_15820.
- 3-Oxoacyl-[acyl-carrier protein] <=> (3R)-3-Hydroxyacyl-[acyl-carrier protein]. (3R)-3-Hydroxyacyl-[acyl-carrier protein] + NADP+ <=> 3-Oxoacyl-[acyl-carrier protein] + NADPH + H+ (R02767, EC 1.1.1.100). Catalysed by 3-oxoacyl-[acyl-carrier protein] reductase: BEN76_04995, BEN76_05790, BEN76_09255, BEN76_15830.
- (3R)-3-Hydroxyacyl-[acyl-carrier protein] <=> trans-2,3-Dehydroacyl-[acyl-carrier protein]. (3R)-3-Hydroxyacyl-[acyl-carrier protein] <=> trans-2,3-Dehydroacyl-[acyl-carrier protein] + H2O (R10208, EC 4.2.1.59). Catalysed by 3-hydroxyacyl-[acyl-carrier-protein] dehydratase: BEN76_07040.
- trans-2,3-Dehydroacyl-[acyl-carrier protein] <=> Acyl-[acyl-carrier protein]. Acyl-[acyl-carrier protein] + NAD+ <=> trans-2,3-Dehydroacyl-[acyl-carrier protein] + NADH + H+ (R01403, EC 1.3.1.9). Catalysed by enoyl-[acyl-carrier protein] reductase I: BEN76_10695.
- trans-2,3-Dehydroacyl-[acyl-carrier protein] <=> Acyl-[acyl-carrier protein]. Acyl-[acyl-carrier protein] + NADP+ <=> trans-2,3-Dehydroacyl-[acyl-carrier protein] + NADPH + H+ (R01404, EC 1.3.1.10). Catalysed by enoyl-[acyl-carrier protein] reductase I: BEN76_10695.
- Hexadecanoyl-[acp] + Malonyl-[acyl-carrier protein] => 3-Oxostearoyl-[acp]. Hexadecanoyl-[acp] + Malonyl-[acyl-carrier protein] <=> 3-Oxostearoyl-[acp] + Acyl-carrier protein + CO2 (R07762, EC 2.3.1.41). Catalysed by 3-oxoacyl-[acyl-carrier-protein] synthase I: BEN76_09220, BEN76_15820.
- 3-Oxostearoyl-[acp] <=> (3R)-3-Hydroxyoctadecanoyl-[acyl-carrier protein]. 3-Oxostearoyl-[acp] + NADPH + H+ <=> (3R)-3-Hydroxyoctadecanoyl-[acyl-carrier protein] + NADP+ (R07763, EC 1.1.1.100). Catalysed by 3-oxoacyl-[acyl-carrier protein] reductase: BEN76_04995, BEN76_05790, BEN76_09255, BEN76_15830.
- (3R)-3-Hydroxyoctadecanoyl-[acyl-carrier protein] <=> (2E)-Octadecenoyl-[acp]. (3R)-3-Hydroxyoctadecanoyl-[acyl-carrier protein] <=> (2E)-Octadecenoyl-[acp] + H2O (R07764, EC 2.3.1.-, 4.2.1.-). Catalysed by 3-hydroxyacyl-[acyl-carrier-protein] dehydratase: BEN76_07040.
- (2E)-Octadecenoyl-[acp] <=> Octadecanoyl-[acyl-carrier protein]. (2E)-Octadecenoyl-[acp] + NADH + H+ <=> Octadecanoyl-[acyl-carrier protein] + NAD+ (R07765, EC 1.3.1.9). Catalysed by enoyl-[acyl-carrier protein] reductase I: BEN76_10695.
- Long-chain fatty acid => Long-chain acyl-CoA. ATP + Long-chain fatty acid + CoA <=> AMP + Diphosphate + Long-chain acyl-CoA (R00390, EC 6.2.1.3). Catalysed by long-chain-fatty-acid---CoA ligase: BEN76_14170.

[Compounds on the reference map, across all species]
Acetyl-CoA; Malonyl-CoA; Palmitoyl-CoA; Acyl-[acyl-carrier protein]; Acyl-carrier protein; Hexadecanoic acid; Malonate; Long-chain fatty acid; 3-Oxoacyl-[acyl-carrier protein]; trans-2,3-Dehydroacyl-[acyl-carrier protein]; (9Z)-Octadecenoic acid; Oleoyl-[acyl-carrier protein]; Malonyl-[acyl-carrier protein]; (3R)-3-Hydroxyacyl-[acyl-carrier protein]; Octadecanoic acid; Decanoic acid; Dodecanoic acid; Long-chain acyl-CoA; Acetyl-[acyl-carrier protein]; Octadecanoyl-[acyl-carrier protein]; cis-Dec-3-enoyl-[acp]; But-2-enoyl-[acyl-carrier protein]; (3R)-3-Hydroxybutanoyl-[acyl-carrier protein]; (3R)-3-Hydroxydecanoyl-[acyl-carrier protein]; (3R)-3-Hydroxyoctanoyl-[acyl-carrier protein]; (3R)-3-Hydroxypalmitoyl-[acyl-carrier protein]; (3R)-3-Hydroxytetradecanoyl-[acyl-carrier protein]; Dodecanoyl-[acyl-carrier protein]; Acetoacetyl-[acp]; Butyryl-[acp]; 3-Oxohexanoyl-[acp]; (3R)-3-Hydroxyhexanoyl-[acyl-carrier protein]; trans-Hex-2-enoyl-[acp]; Hexanoyl-[acp]; 3-Oxooctanoyl-[acp]; trans-Oct-2-enoyl-[acp]; Octanoyl-[acp]; 3-Oxodecanoyl-[acp]; trans-Dec-2-enoyl-[acp]; Decanoyl-[acp]; 3-Oxododecanoyl-[acp]; (3R)-3-Hydroxydodecanoyl-[acyl-carrier protein]; trans-Dodec-2-enoyl-[acp]; 3-Oxotetradecanoyl-[acp]; trans-Tetradec-2-enoyl-[acp]; Tetradecanoyl-[acp]; 3-Oxohexadecanoyl-[acp]; trans-Hexadec-2-enoyl-[acp]; Hexadecanoyl-[acp]; Octanoic acid; Tetradecanoic acid; (9Z)-Hexadecenoic acid; 3-Oxostearoyl-[acp]; (3R)-3-Hydroxyoctadecanoyl-[acyl-carrier protein]; (2E)-Octadecenoyl-[acp]; Hexadecenoyl-[acyl-carrier protein]; Long-chain acyl-[acyl-carrier protein]; n-7 Unsaturated acyl-[acyl-carrier protein]

[Modules complete in this genome]
- beta-Oxidation, acyl-CoA synthesis (M00086)
- Fatty acid biosynthesis, elongation (M00083)

[Related pathways]
- Citrate cycle (TCA cycle); Fatty acid degradation; beta-Alanine metabolism; Glycerolipid metabolism; Glycerophospholipid metabolism; Pyruvate metabolism; Lipoic acid metabolism
